KDO(2)-lipid A biosynthesis in Moraxella catarrhalis

Class: Glycolipid biosynthesis. Proteins placed by automatic annotation (unreviewed entries).

Other members. Genes: acpP (AO384_0324, A0A198UVF7), acpP (AO370_0980, A0A198XL96)
